Vesicle trafficking > ER export trafficking > vesicle tethering > TRAPP-I tethering complex > component TRAPPC5/TRS31
Davidia involucrata, MapMan bin assignment (PLAZA 5.0)

Identifier: 22.1.3.1.5
Parent bin: Vesicle trafficking > ER export trafficking > vesicle tethering > TRAPP-I tethering complex

Genes assigned to this bin (3):
- Dinv41397
- Dinv42882
- Dinv43218
